Organism: Lonicera japonica
Source: MapMan bin assignment (PLAZA 5.0)

Genes assigned to this bin (1):
- Lj2A607T35

MapMan bin: Photosynthesis > photophosphorylation > photosystem I > PS-I complex > component PsaN
Identifier: 1.1.4.2.14
Parent bin: Photosynthesis > photophosphorylation > photosystem I > PS-I complex
